Pathway: Sulfur relay system - Athene cunicularia (burrowing owl)
KEGG pathway acun04122
Organism: Athene cunicularia (burrowing owl) (Eukaryotes > Animals > Birds > Strigiformes)
Genes are placed on KEGG's reference pathway by orthology. The organism may not use every step.
Only part of this genome's gene assignments is listed here.
Class: Genetic Information Processing > Folding, sorting and degradation

Interactions and regulation (reference wiring, genes placed by orthology)
Key: -> activation, -| inhibition, => induced expression, =| repressed expression, --- binding, -+- dissociation, ..> indirect effect, -/- lost interaction, ... state change.
NFS1 -> MPST/TST
MPST/TST -> MOCS3
NFS1 -> MOCS3
URM1 -> MOCS3
113489541 [MOCS2B] --- MOCS3; 113489542 [MOCS2A]

Genes
MPST (113491209): thiosulfate/3-mercaptopyruvate sulfurtransferase [K01011; EC 2.8.1.1, 2.8.1.2]
TST (113491211): thiosulfate/3-mercaptopyruvate sulfurtransferase [K01011; EC 2.8.1.1, 2.8.1.2]
113489541: molybdopterin synthase catalytic subunit [K03635; EC 2.8.1.12]
NFS1 (113490669): cysteine desulfurase, mitochondrial [K04487; EC 2.8.1.7]
MOCS3 (113487419): adenylyltransferase and sulfurtransferase [K11996; EC 2.7.7.80, 2.8.1.11]
URM1 (113486611): ubiquitin related modifier 1 [K12161]
113489542: molybdopterin synthase sulfur carrier subunit [K21232]
